EMBL GEMs Micromonospora chersina DSM 44151: Cell Envelope Biosynthesis
Organism: Micromonospora chersina DSM 44151
111 reactions and 57 genes.
The model file names no subsystems; reactions are grouped by the subsystem or pathway that their identifiers have in BiGG, VMH, KEGG or MetaCyc, so a group may be only a fragment of its pathway.

1. 3-oxoacyl-[acyl-carrier-protein] reductase (n-C4:0), EC 1.1.1.100
   Acetoacetyl-ACP + H+ + NADPH <=> (3R)-3-Hydroxyacyl-[acyl-carrier protein] + NADP+  (cytosol)
   Genes: WP_091306345.1 or WP_091306818.1 or WP_091307011.1 or WP_091318638.1 or WP_091321070.1

2. 3-hydroxyacyl-[acyl-carrier-protein] dehydratase (n-C4:0), EC 4.2.1.58
   (3R)-3-Hydroxyacyl-[acyl-carrier protein] => But-2-enoyl-[acyl-carrier protein] + H2O  (cytosol)

3. Enoyl-[acyl-carrier-protein] reductase (NADH) (n-C4:0), EC 2.3.1.-
   But-2-enoyl-[acyl-carrier protein] + H+ + NADH => Butyryl-ACP (n-C4:0ACP) + NAD+  (cytosol)
   Genes: WP_091321411.1

4. 3-oxoacyl-[acyl-carrier-protein] synthase (n-C6:0), EC 2.3.1.86
   Butyryl-ACP (n-C4:0ACP) + H+ + Malonyl-[acyl-carrier protein] => 3-Oxohexanoyl-[acyl-carrier protein] + Acyl carrier protein + CO2  (cytosol)
   Genes: WP_091305480.1 or WP_091305841.1 or WP_091305856.1 or WP_091305861.1 or WP_091319641.1

5. 3-oxoacyl-[acyl-carrier-protein] reductase (n-C6:0), EC 2.3.1.86
   3-Oxohexanoyl-[acyl-carrier protein] + H+ + NADPH <=> (R)-3-Hydroxyhexanoyl-[acyl-carrier protein] + NADP+  (cytosol)
   Genes: WP_091306345.1 or WP_091306818.1 or WP_091307011.1 or WP_091318638.1 or WP_091321070.1

6. 3-hydroxyacyl-[acyl-carrier-protein] dehydratase (n-C6:0), EC 4.2.1.59
   (R)-3-Hydroxyhexanoyl-[acyl-carrier protein] => H2O + Trans-Hex-2-enoyl-[acyl-carrier protein]  (cytosol)

7. Enoyl-[acyl-carrier-protein] reductase (NADH) (n-C6:0), EC 2.3.1.-
   H+ + NADH + Trans-Hex-2-enoyl-[acyl-carrier protein] => Hexanoyl-ACP (n-C6:0ACP) + NAD+  (cytosol)
   Genes: WP_091321411.1

8. 3-oxoacyl-[acyl-carrier-protein] synthase (n-C8:0), EC 2.3.1.86
   H+ + Hexanoyl-ACP (n-C6:0ACP) + Malonyl-[acyl-carrier protein] => 3-Oxooctanoyl-[acyl-carrier protein] + Acyl carrier protein + CO2  (cytosol)
   Genes: WP_091305480.1 or WP_091305841.1 or WP_091305856.1 or WP_091305861.1 or WP_091319641.1

9. 3-oxoacyl-[acyl-carrier-protein] reductase (n-C8:0), EC 2.3.1.86
   3-Oxooctanoyl-[acyl-carrier protein] + H+ + NADPH <=> (R)-3-Hydroxyoctanoyl-[acyl-carrier protein] + NADP+  (cytosol)
   Genes: WP_091306345.1 or WP_091306818.1 or WP_091307011.1 or WP_091318638.1 or WP_091321070.1

10. Acyl-[acyl-carrier-protein] synthetase (n-C14:0), EC 6.2.1.20
   Acyl carrier protein + ATP + Tetradecanoate (n-C14:0) => AMP + Myristoyl-ACP (n-C14:0ACP) + Diphosphate  (cytosol)
   Genes: WP_091321869.1

11. 3-oxoacyl-[acyl-carrier-protein] synthase (n-C16:0), EC 2.3.1.86
   H+ + Malonyl-[acyl-carrier protein] + Myristoyl-ACP (n-C14:0ACP) => 3-Oxohexadecanoyl-[acyl-carrier protein] + Acyl carrier protein + CO2  (cytosol)
   Genes: WP_091305480.1 or WP_091305841.1 or WP_091305856.1 or WP_091305861.1 or WP_091319641.1

12. 3-oxoacyl-[acyl-carrier-protein] reductase (n-C16:0), EC 2.3.1.86
   3-Oxohexadecanoyl-[acyl-carrier protein] + H+ + NADPH <=> R-3-hydroxypalmitoyl-[acyl-carrier protein] + NADP+  (cytosol)
   Genes: WP_091306345.1 or WP_091306818.1 or WP_091307011.1 or WP_091318638.1 or WP_091321070.1

13. 3-hydroxyacyl-[acyl-carrier-protein] dehydratase (n-C16:0), EC 4.2.1.59
   R-3-hydroxypalmitoyl-[acyl-carrier protein] => H2O + Trans-Hexadec-2-enoyl-[acyl-carrier protein]  (cytosol)

14. Enoyl-[acyl-carrier-protein] reductase (NADH) (n-C16:0), EC 1.3.1.9
   H+ + NADH + Trans-Hexadec-2-enoyl-[acyl-carrier protein] => NAD+ + Palmitoyl-ACP (n-C16:0ACP)  (cytosol)
   Genes: WP_091321411.1

15. 3-oxoacyl-[acyl-carrier-protein] synthase (n-C18:0), EC 2.3.1.41
   H+ + Malonyl-[acyl-carrier protein] + Palmitoyl-ACP (n-C16:0ACP) => 3-Oxooctadecanoyl-[acyl-carrier protein] + Acyl carrier protein + CO2  (cytosol)
   Genes: WP_091305480.1 or WP_091305841.1 or WP_091305856.1 or WP_091305861.1

16. 3-oxoacyl-[acyl-carrier-protein] reductase (n-C18:0), EC 1.1.1.100
   3-Oxooctadecanoyl-[acyl-carrier protein] + H+ + NADPH <=> (R)-3-Hydroxyoctadecanoyl-[acyl-carrier protein] + NADP+  (cytosol)
   Genes: WP_091306345.1 or WP_091306818.1 or WP_091307011.1 or WP_091318638.1 or WP_091321070.1

17. 3-hydroxyacyl-[acyl-carrier-protein] dehydratase (n-C18:0), EC 4.2.1.61
   (R)-3-Hydroxyoctadecanoyl-[acyl-carrier protein] => H2O + Trans-octadec-2-enoyl-[acyl-carrier protein]  (cytosol)

18. Enoyl-[acyl-carrier-protein] reductase (NADH) (n-C18:0), EC 1.3.1.9
   H+ + NADH + Trans-octadec-2-enoyl-[acyl-carrier protein] => NAD+ + Octadecanoyl-ACP (n-C18:0ACP)  (cytosol)
   Genes: WP_091321411.1

19. Acyl-[acyl-carrier-protein] synthetase  (n-C14:1), EC 6.2.1.20
   Acyl carrier protein + ATP + Tetradecenoate (n-C14:1) => AMP + Diphosphate + Cis-tetradec-7-enoyl-[acyl-carrier protein] (n-C14:1)  (cytosol)
   Genes: WP_091321869.1

20. 3-oxoacyl-[acyl-carrier-protein] synthase (n-C16:1), EC 2.3.1.41
   H+ + Malonyl-[acyl-carrier protein] + Cis-tetradec-7-enoyl-[acyl-carrier protein] (n-C14:1) => 3-oxo-cis-palm-9-eoyl-[acyl-carrier protein] + Acyl carrier protein + CO2  (cytosol)
   Genes: WP_091305480.1 or WP_091305841.1 or WP_091305856.1

21. 3-oxoacyl-[acyl-carrier-protein] reductase (n-C16:1), EC 1.1.1.100
   3-oxo-cis-palm-9-eoyl-[acyl-carrier protein] + H+ + NADPH => (R)-3-hydroxy-cis-palm-9-eoyl-[acyl-carrier protein] + NADP+  (cytosol)
   Genes: WP_091306345.1 or WP_091306818.1 or WP_091307011.1 or WP_091318638.1 or WP_091321070.1

22. 3-hydroxyacyl-[acyl-carrier-protein] dehydratase (n-C16:1), EC 4.2.1.61
   (R)-3-hydroxy-cis-palm-9-eoyl-[acyl-carrier protein] => H2O + Trans-3-cis-9-palmitoleoyl-[acyl-carrier protein]  (cytosol)

23. Enoyl-[acyl-carrier-protein] reductase (NADH) (n-C16:1), EC 1.3.1.9
   H+ + NADH + Trans-3-cis-9-palmitoleoyl-[acyl-carrier protein] => Cis-hexadec-9-enoyl-[acyl-carrier protein] (n-C16:1) + NAD+  (cytosol)
   Genes: WP_091321411.1

24. 3-oxoacyl-[acyl-carrier-protein] synthase (n-C18:1), EC 2.3.1.179
   H+ + Cis-hexadec-9-enoyl-[acyl-carrier protein] (n-C16:1) + Malonyl-[acyl-carrier protein] => 3-oxo-cis-vacc-11-enoyl-[acyl-carrier protein] + Acyl carrier protein + CO2  (cytosol)
   Genes: WP_091305480.1 or WP_091305841.1 or WP_091305856.1 or WP_091305861.1

25. 3-oxoacyl-[acyl-carrier-protein] reductase (n-C18:1), EC 1.1.1.100
   3-oxo-cis-vacc-11-enoyl-[acyl-carrier protein] + H+ + NADPH => (R)-3-hydroxy-cis-vacc-11-enoyl-[acyl-carrier protein] + NADP+  (cytosol)
   Genes: WP_091306345.1 or WP_091306818.1 or WP_091307011.1 or WP_091318638.1 or WP_091321070.1

26. 3-hydroxyacyl-[acyl-carrier-protein] dehydratase (n-C18:1), EC 4.2.1.61
   (R)-3-hydroxy-cis-vacc-11-enoyl-[acyl-carrier protein] => H2O + Trans-3-cis-11-vacceoyl-[acyl-carrier protein]  (cytosol)

27. Enoyl-[acyl-carrier-protein] reductase (NADH) (n-C18:1), EC 1.3.1.9
   H+ + NADH + Trans-3-cis-11-vacceoyl-[acyl-carrier protein] => NAD+ + Cis-octadec-11-enoyl-[acyl-carrier protein] (n-C18:1)  (cytosol)
   Genes: WP_091321411.1

28. Acyl-[acyl-carrier-protein] synthetase  (n-C16:0), EC 6.2.1.20
   Acyl carrier protein + ATP + Hexadecanoate (n-C16:0) => AMP + Palmitoyl-ACP (n-C16:0ACP) + Diphosphate  (cytosol)
   Genes: WP_091321869.1

29. Acyl-[acyl-carrier-protein] synthetase  (n-C16:1)
   Acyl carrier protein + ATP + Hexadecenoate (n-C16:1) => AMP + Cis-hexadec-9-enoyl-[acyl-carrier protein] (n-C16:1) + Diphosphate  (cytosol)
   Genes: WP_091321869.1

30. Acyl-[acyl-carrier-protein] synthetase  (n-C18:1)
   Acyl carrier protein + ATP + Octadecenoate (n-C18:1) => AMP + Cis-octadec-11-enoyl-[acyl-carrier protein] (n-C18:1) + Diphosphate  (cytosol)
   Genes: WP_091321869.1

31. Acyl-[acyl-carrier-protein] synthetase  (n-C18:0), EC 6.2.1.20
   Acyl carrier protein + ATP + Octadecanoate (n-C18:0) => AMP + Octadecanoyl-ACP (n-C18:0ACP) + Diphosphate  (cytosol)
   Genes: WP_091321869.1

32. Acyl-[acyl-carrier-protein] synthetase  (n-C12:0), EC 6.2.1.
   Acyl carrier protein + ATP + Dodecanoate (n-C12:0) => AMP + Dodecanoyl-ACP (n-C12:0ACP) + Diphosphate  (cytosol)
   Genes: WP_091321869.1

33. 3-oxoacyl-[acyl-carrier-protein] synthase (n-C14:0), EC 2.3.1.86
   Dodecanoyl-ACP (n-C12:0ACP) + H+ + Malonyl-[acyl-carrier protein] => 3-Oxotetradecanoyl-[acyl-carrier protein] + Acyl carrier protein + CO2  (cytosol)
   Genes: WP_091305480.1 or WP_091305841.1 or WP_091305856.1 or WP_091305861.1 or WP_091319641.1

34. 3-oxoacyl-[acyl-carrier-protein] reductase (n-C14:0), EC 2.3.1.86
   3-Oxotetradecanoyl-[acyl-carrier protein] + H+ + NADPH <=> (R)-3-Hydroxytetradecanoyl-[acyl-carrier protein] + NADP+  (cytosol)
   Genes: WP_091306345.1 or WP_091306818.1 or WP_091307011.1 or WP_091318638.1 or WP_091321070.1

35. Acyl-[acyl-carrier-protein] synthetase  (n-C10:0), EC 6.2.1.20
   Acyl carrier protein + ATP + Decanoate (n-C10:0) => AMP + Decanoyl-ACP (n-C10:0ACP) + Diphosphate  (cytosol)
   Genes: WP_091321869.1

36. 3-oxoacyl-[acyl-carrier-protein] synthase (n-C12:0), EC 2.3.1.86
   Decanoyl-ACP (n-C10:0ACP) + H+ + Malonyl-[acyl-carrier protein] => 3-Oxododecanoyl-[acyl-carrier protein] + Acyl carrier protein + CO2  (cytosol)
   Genes: WP_091305480.1 or WP_091305841.1 or WP_091305856.1 or WP_091305861.1 or WP_091319641.1

37. 3-oxoacyl-[acyl-carrier-protein] reductase (n-C12:0), EC 2.3.1.86
   3-Oxododecanoyl-[acyl-carrier protein] + H+ + NADPH <=> (R)-3-Hydroxydodecanoyl-[acyl-carrier protein] + NADP+  (cytosol)
   Genes: WP_091306345.1 or WP_091306818.1 or WP_091307011.1 or WP_091318638.1 or WP_091321070.1

38. Acyl-[acyl-carrier-protein] synthetase  (n-C8:0), EC 6.2.1.
   Acyl carrier protein + ATP + Octanoate (n-C8:0) => AMP + Octanoyl-ACP (n-C8:0ACP) + Diphosphate  (cytosol)
   Genes: WP_091321869.1

39. 3-oxoacyl-[acyl-carrier-protein] synthase (n-C10:0), EC 2.3.1.86
   H+ + Malonyl-[acyl-carrier protein] + Octanoyl-ACP (n-C8:0ACP) => 3-Oxodecanoyl-[acyl-carrier protein] + Acyl carrier protein + CO2  (cytosol)
   Genes: WP_091305480.1 or WP_091305841.1 or WP_091305856.1 or WP_091305861.1 or WP_091319641.1

40. 3-oxoacyl-[acyl-carrier-protein] reductase (n-C10:0), EC 2.3.1.86
   3-Oxodecanoyl-[acyl-carrier protein] + H+ + NADPH <=> (R)-3-Hydroxydecanoyl-[acyl-carrier protein] + NADP+  (cytosol)
   Genes: WP_091306345.1 or WP_091306818.1 or WP_091307011.1 or WP_091318638.1 or WP_091321070.1

41. 3-hydroxyacyl-[acyl-carrier-protein] dehydratase (n-C10:0), EC 4.2.1.59
   (R)-3-Hydroxydecanoyl-[acyl-carrier protein] => H2O + Trans-Dec-2-enoyl-[acyl-carrier protein]  (cytosol)

42. Enoyl-[acyl-carrier-protein] reductase (NADH) (n-C10:0), EC 2.3.1.-
   H+ + NADH + Trans-Dec-2-enoyl-[acyl-carrier protein] => Decanoyl-ACP (n-C10:0ACP) + NAD+  (cytosol)
   Genes: WP_091321411.1

43. Trans-2-decenoyl-ACP isomerase
   Trans-Dec-2-enoyl-[acyl-carrier protein] <=> Cis-dec-3-enoyl-[acyl-carrier protein] (n-C10:1)  (cytosol)

44. 3-oxoacyl-[acyl-carrier-protein] synthase (n-C12:1), EC 2.3.1.41
   Cis-dec-3-enoyl-[acyl-carrier protein] (n-C10:1) + H+ + Malonyl-[acyl-carrier protein] => 3-oxo-cis-dodec-5-enoyl-[acyl-carrier protein] + Acyl carrier protein + CO2  (cytosol)
   Genes: WP_091305480.1 or WP_091305841.1 or WP_091305856.1

45. 3-oxoacyl-[acyl-carrier-protein] reductase (n-C12:1), EC 1.1.1.100
   3-oxo-cis-dodec-5-enoyl-[acyl-carrier protein] + H+ + NADPH => (R)-3-hydroxy-cis-dodec-5-enoyl-[acyl-carrier protein] + NADP+  (cytosol)
   Genes: WP_091306345.1 or WP_091306818.1 or WP_091307011.1 or WP_091318638.1 or WP_091321070.1

46. 3-hydroxyacyl-[acyl-carrier-protein] dehydratase (n-C12:1), EC 4.2.1.61
   (R)-3-hydroxy-cis-dodec-5-enoyl-[acyl-carrier protein] => H2O + Trans-3-cis-5-dodecenoyl-[acyl-carrier protein]  (cytosol)

47. Enoyl-[acyl-carrier-protein] reductase (NADH) (n-C12:1), EC 1.3.1.9
   H+ + NADH + Trans-3-cis-5-dodecenoyl-[acyl-carrier protein] => Cis-dodec-5-enoyl-[acyl-carrier protein] (n-C12:1) + NAD+  (cytosol)
   Genes: WP_091321411.1

48. 3-oxoacyl-[acyl-carrier-protein] synthase (n-C14:1), EC 2.3.1.41
   Cis-dodec-5-enoyl-[acyl-carrier protein] (n-C12:1) + H+ + Malonyl-[acyl-carrier protein] => 3-oxo-cis-myristol-7-eoyl-[acyl-carrier protein] + Acyl carrier protein + CO2  (cytosol)
   Genes: WP_091305480.1 or WP_091305841.1 or WP_091305856.1

49. 3-oxoacyl-[acyl-carrier-protein] reductase (n-C14:1), EC 1.1.1.100
   3-oxo-cis-myristol-7-eoyl-[acyl-carrier protein] + H+ + NADPH => (R)-3-hydroxy-cis-myristol-7-eoyl-[acyl-carrier protein] + NADP+  (cytosol)
   Genes: WP_091306345.1 or WP_091306818.1 or WP_091307011.1 or WP_091318638.1 or WP_091321070.1

50. 3-hydroxyacyl-[acyl-carrier-protein] dehydratase (n-C14:1), EC 4.2.1.61
   (R)-3-hydroxy-cis-myristol-7-eoyl-[acyl-carrier protein] => H2O + Trans-3-cis-7-myristoleoyl-[acyl-carrier protein]  (cytosol)

51. Enoyl-[acyl-carrier-protein] reductase (NADH) (n-C14:1), EC 1.3.1.9
   H+ + NADH + Trans-3-cis-7-myristoleoyl-[acyl-carrier protein] => NAD+ + Cis-tetradec-7-enoyl-[acyl-carrier protein] (n-C14:1)  (cytosol)
   Genes: WP_091321411.1

52. D-alanine-D-alanine ligase (reversible), EC 6.3.2.4
   2 D-Alanine + ATP <=> ADP + D-Alanyl-D-alanine + H+ + Phosphate  (cytosol)
   Genes: WP_091312543.1 or WP_091316290.1

53. UDP-N-acetylmuramoyl-L-alanyl-D-glutamyl-meso-2,6-diaminopimeloyl-D-alanyl-D-alanine synthetase, EC 6.3.2.10
   D-Alanyl-D-alanine + ATP + UDP-N-acetylmuramoyl-L-alanyl-D-gamma-glutamyl-meso-2,6-diaminopimelate => ADP + H+ + Phosphate + UDP-N-acetylmuramoyl-L-alanyl-D-glutamyl-meso-2,6-diaminopimeloyl-D-alanyl-D-alanine  (cytosol)
   Genes: WP_091320334.1

54. Phospho-N-acetylmuramoyl-pentapeptide-transferase (meso-2,6-diaminopimelate), EC 2.7.8.13
   Undecaprenyl phosphate + UDP-N-acetylmuramoyl-L-alanyl-D-glutamyl-meso-2,6-diaminopimeloyl-D-alanyl-D-alanine => Undecaprenyl-diphospho-N-acetylmuramoyl-L-alanyl-D-glutamyl-meso-2,6-diaminopimeloyl-D-alanyl-D-alanine + UMP  (cytosol)
   Genes: mraY

55. UDP-N-acetylglucosamine-N-acetylmuramyl-(pentapeptide)pyrophosphoryl-undecaprenol N-acetylglucosamine transferase, EC 2.4.1.227
   UDP-N-acetyl-D-glucosamine + Undecaprenyl-diphospho-N-acetylmuramoyl-L-alanyl-D-glutamyl-meso-2,6-diaminopimeloyl-D-alanyl-D-alanine => H+ + Undecaprenyl-diphospho-N-acetylmuramoyl-(N-acetylglucosamine)-L-ala-D-glu-meso-2,6-diaminopimeloyl-D-ala-D-ala + UDP  (cytosol)
   Genes: WP_091316556.1 or WP_091320344.1

56. PBP substrate translocator
   Undecaprenyl-diphospho-N-acetylmuramoyl-(N-acetylglucosamine)-L-ala-D-glu-meso-2,6-diaminopimeloyl-D-ala-D-ala [cytosol] <=> Undecaprenyl-diphospho-N-acetylmuramoyl-(N-acetylglucosamine)-L-ala-D-glu-meso-2,6-diaminopimeloyl-D-ala-D-ala [extracellular space]
   Genes: WP_091316107.1

57. Murein polymerizing transglycosylase 2 (three linked units)
   Two linked disacharide pentapeptide murein units (uncrosslinked, middle of chain) + Undecaprenyl-diphospho-N-acetylmuramoyl-(N-acetylglucosamine)-L-ala-D-glu-meso-2,6-diaminopimeloyl-D-ala-D-ala => H+ + Three linked disacharide pentapeptide murein units (uncrosslinked, middle of chain) + Undecaprenyl diphosphate  (extracellular space)
   Genes: WP_091306249.1

58. Murein crosslinking transpeptidase 1A:(A2pm->D-ala) (periplasm)
   Three linked disacharide pentapeptide murein units (uncrosslinked, middle of chain) => 2 D-Alanine + Three disacharide linked murein units (pentapeptide crosslinked tetrapeptide (A2pm->D-ala) tetrapeptide corsslinked tetrapeptide (A2pm->D-ala)) (middle of chain)  (extracellular space)
   Genes: WP_091306249.1

59. Murein polymerizing transglycosylase
   2 Undecaprenyl-diphospho-N-acetylmuramoyl-(N-acetylglucosamine)-L-ala-D-glu-meso-2,6-diaminopimeloyl-D-ala-D-ala => 2 H+ + Two linked disacharide pentapeptide murein units (uncrosslinked, middle of chain) + 2 Undecaprenyl diphosphate  (extracellular space)
   Genes: WP_091306249.1

60. Murein crosslinking transpeptidase 1A:(A2pm->D-ala) (periplasm)
   Two linked disacharide pentapeptide murein units (uncrosslinked, middle of chain) => D-Alanine + Two disacharide linked murein units, pentapeptide crosslinked tetrapeptide (A2pm->D-ala) (middle of chain)  (extracellular space)
   Genes: WP_091306249.1

61. Murein crosslinking transpeptidase 1B:(A2pm->A2pm) (periplasm)
   Two linked disacharide pentapeptide murein units (uncrosslinked, middle of chain) => D-Alanyl-D-alanine + Two disacharide linked murein units, pentapeptide corsslinked tripeptide (A2pm->A2pm) (middle of chain)  (extracellular space)
   Genes: WP_091306249.1

62. Ethanolamine ammonia-lyase, EC 4.3.1.7
   Ethanolamine => Acetaldehyde + Ammonium  (cytosol)

63. Fatty-acid-CoA ligase (decanoate transport via vectoral Co-A coupling)
   ATP [cytosol] + CoA [cytosol] + Decanoate (n-C10:0) [periplasm] + H+ [periplasm] => AMP [cytosol] + Decanoyl-CoA (n-C10:0CoA) [cytosol] + H+ [cytosol] + Diphosphate [cytosol]
   Genes: WP_091305858.1 or WP_091306631.1 or WP_091309324.1 or WP_091315105.1 or WP_091315830.1 or WP_091322394.1

64. Fatty-acid-CoA thioesterase (decanoate), EC 3.1.2.2
   Decanoyl-CoA (n-C10:0CoA) + H2O => CoA + Decanoate (n-C10:0) + H+  (cytosol)
   Genes: WP_091320575.1

65. Fatty-acid-CoA ligase (dodecanoate transport via vectoral Co-A coupling)
   ATP [cytosol] + CoA [cytosol] + Dodecanoate (n-C12:0) [periplasm] + H+ [periplasm] => AMP [cytosol] + Dodecanoyl-CoA (n-C12:0CoA) [cytosol] + H+ [cytosol] + Diphosphate [cytosol]
   Genes: WP_091305858.1 or WP_091306631.1 or WP_091309324.1 or WP_091315105.1 or WP_091315830.1 or WP_091322394.1

66. Fatty-acid-CoA thioesterase (dodecanoate), EC 3.1.2.2
   Dodecanoyl-CoA (n-C12:0CoA) + H2O => CoA + Dodecanoate (n-C12:0) + H+  (cytosol)
   Genes: WP_091320575.1

67. Fatty-acid-CoA ligase (tetradecanoate transport via vectoral Co-A coupling)
   ATP [cytosol] + CoA [cytosol] + H+ [periplasm] + Tetradecanoate (n-C14:0) [periplasm] => AMP [cytosol] + H+ [cytosol] + Diphosphate [cytosol] + Tetradecanoyl-CoA (n-C14:0CoA) [cytosol]
   Genes: WP_091305858.1 or WP_091306631.1 or WP_091309324.1 or WP_091315105.1 or WP_091315830.1 or WP_091322394.1

68. Fatty-acid-CoA thioesterase (tetradecanoate), EC 3.1.2.2
   H2O + Tetradecanoyl-CoA (n-C14:0CoA) => CoA + H+ + Tetradecanoate (n-C14:0)  (cytosol)
   Genes: WP_091313696.1 or WP_091320575.1

69. Fatty-acid-CoA ligase (tetradecenoate transport via vectoral Co-A coupling)
   ATP [cytosol] + CoA [cytosol] + H+ [periplasm] + Tetradecenoate (n-C14:1) [periplasm] => AMP [cytosol] + H+ [cytosol] + Diphosphate [cytosol] + Tetradecenoyl-CoA (n-C14:1CoA) [cytosol]
   Genes: WP_091306631.1 or WP_091309324.1 or WP_091315105.1 or WP_091315830.1 or WP_091322394.1

70. Fatty-acid-CoA thioesterase (tetradecenoate)
   H2O + Tetradecenoyl-CoA (n-C14:1CoA) => CoA + H+ + Tetradecenoate (n-C14:1)  (cytosol)
   Genes: WP_091320575.1

71. Fatty-acid-CoA ligase (hexadecanoate transport via vectoral Co-A coupling)
   ATP [cytosol] + CoA [cytosol] + H+ [periplasm] + Hexadecanoate (n-C16:0) [periplasm] => AMP [cytosol] + H+ [cytosol] + Palmitoyl-CoA (n-C16:0CoA) [cytosol] + Diphosphate [cytosol]
   Genes: WP_091305858.1 or WP_091306631.1 or WP_091309324.1 or WP_091315105.1 or WP_091315830.1 or WP_091322394.1

72. Fatty-acid-CoA thioesterase (hexadecanoate), EC 3.1.2.22
   H2O + Palmitoyl-CoA (n-C16:0CoA) => CoA + H+ + Hexadecanoate (n-C16:0)  (cytosol)
   Genes: WP_091313696.1 or WP_091320575.1

73. Fatty-acid-CoA ligase (hexadecenoate transport via vectoral Co-A coupling)
   ATP [cytosol] + CoA [cytosol] + H+ [periplasm] + Hexadecenoate (n-C16:1) [periplasm] => AMP [cytosol] + H+ [cytosol] + Hexadecenoyl-CoA (n-C16:1CoA) [cytosol] + Diphosphate [cytosol]
   Genes: WP_091306631.1 or WP_091309324.1 or WP_091315105.1 or WP_091315830.1 or WP_091322394.1

74. Fatty-acid-CoA thioesterase (hexadecenoate)
   H2O + Hexadecenoyl-CoA (n-C16:1CoA) => CoA + H+ + Hexadecenoate (n-C16:1)  (cytosol)
   Genes: WP_091313696.1 or WP_091320575.1

75. Fatty-acid-CoA ligase (octadecanoate transport via vectoral Co-A coupling)
   ATP [cytosol] + CoA [cytosol] + H+ [periplasm] + Octadecanoate (n-C18:0) [periplasm] => AMP [cytosol] + H+ [cytosol] + Diphosphate [cytosol] + Stearoyl-CoA (n-C18:0CoA) [cytosol]
   Genes: WP_091306631.1 or WP_091309324.1 or WP_091315105.1 or WP_091315830.1 or WP_091322394.1

76. Fatty-acid-CoA thioesterase (octadecanoate), EC 3.1.2.2
   H2O + Stearoyl-CoA (n-C18:0CoA) => CoA + H+ + Octadecanoate (n-C18:0)  (cytosol)
   Genes: WP_091320575.1

77. Fatty-acid-CoA ligase (octadecenoate transport via vectoral Co-A coupling)
   ATP [cytosol] + CoA [cytosol] + H+ [periplasm] + Octadecenoate (n-C18:1) [periplasm] => AMP [cytosol] + H+ [cytosol] + Octadecenoyl-CoA (n-C18:1CoA) [cytosol] + Diphosphate [cytosol]
   Genes: WP_091306631.1 or WP_091309324.1 or WP_091315105.1 or WP_091315830.1 or WP_091322394.1

78. Fatty-acid-CoA thioesterase (octadecenoate)
   H2O + Octadecenoyl-CoA (n-C18:1CoA) => CoA + H+ + Octadecenoate (n-C18:1)  (cytosol)
   Genes: WP_091320575.1

79. Fatty-acid-CoA ligase (hexanoate transport via vectoral Co-A coupling)
   ATP [cytosol] + CoA [cytosol] + H+ [periplasm] + Hexanoate (n-C6:0) [periplasm] => AMP [cytosol] + H+ [cytosol] + Hexanoyl-CoA (n-C6:0CoA) [cytosol] + Diphosphate [cytosol]
   Genes: WP_091305858.1 or WP_091306631.1 or WP_091309324.1 or WP_091315105.1 or WP_091315830.1 or WP_091322394.1

80. Fatty-acid-CoA thioesterase (hexanoate)
   H2O + Hexanoyl-CoA (n-C6:0CoA) => CoA + H+ + Hexanoate (n-C6:0)  (cytosol)
   Genes: WP_091320575.1

81. Fatty-acid-CoA ligase (octanoate transport via vectoral Co-A coupling)
   ATP [cytosol] + CoA [cytosol] + H+ [periplasm] + Octanoate (n-C8:0) [periplasm] => AMP [cytosol] + H+ [cytosol] + Octanoyl-CoA (n-C8:0CoA) [cytosol] + Diphosphate [cytosol]
   Genes: WP_091305858.1 or WP_091306631.1 or WP_091309324.1 or WP_091315105.1 or WP_091315830.1 or WP_091322394.1

82. Fatty-acid-CoA thioesterase (octanoate)
   H2O + Octanoyl-CoA (n-C8:0CoA) => CoA + H+ + Octanoate (n-C8:0)  (cytosol)
   Genes: WP_091320575.1

83. Glucosamine-1-phosphate N-acetyltransferase, EC 2.3.1.157
   Acetyl-CoA + D-Glucosamine 1-phosphate => N-Acetyl-D-glucosamine 1-phosphate + CoA + H+  (cytosol)
   Genes: WP_091314330.1 or WP_091320095.1

84. UDP-N-acetylglucosamine diphosphorylase, EC 2.7.7.23
   N-Acetyl-D-glucosamine 1-phosphate + H+ + UTP => Diphosphate + UDP-N-acetyl-D-glucosamine  (cytosol)
   Genes: WP_091314330.1 or WP_091320095.1

85. UDP-N-acetylglucosamine 1-carboxyvinyltransferase, EC 2.5.1.7
   Phosphoenolpyruvate + UDP-N-acetyl-D-glucosamine => Phosphate + UDP-N-acetyl-3-O-(1-carboxyvinyl)-D-glucosamine  (cytosol)
   Genes: WP_091318769.1 or murA

86. UDP-N-acetylenolpyruvoylglucosamine reductase, EC 1.3.1.98
   H+ + NADPH + UDP-N-acetyl-3-O-(1-carboxyvinyl)-D-glucosamine => NADP+ + UDP-N-acetylmuramate  (cytosol)
   Genes: WP_091317526.1

87. UDP-N-acetylmuramoyl-L-alanine synthetase, EC 6.3.2.8
   L-Alanine + ATP + UDP-N-acetylmuramate => ADP + H+ + Phosphate + UDP-N-acetylmuramoyl-L-alanine  (cytosol)
   Genes: WP_091320350.1

88. UDP-N-acetylmuramoyl-L-alanyl-D-glutamate synthetase, EC 6.3.2.9
   ATP + D-Glutamate + UDP-N-acetylmuramoyl-L-alanine => ADP + H+ + Phosphate + UDP-N-acetylmuramoyl-L-alanyl-D-glutamate  (cytosol)
   Genes: WP_091320937.1

89. UDP-N-acetylmuramoyl-L-alanyl-D-glutamyl-meso-2,6-diaminopimelate synthetase, EC 6.3.2.13
   Meso-2,6-Diaminoheptanedioate + ATP + UDP-N-acetylmuramoyl-L-alanyl-D-glutamate => ADP + H+ + Phosphate + UDP-N-acetylmuramoyl-L-alanyl-D-gamma-glutamyl-meso-2,6-diaminopimelate  (cytosol)
   Genes: WP_091320322.1 or WP_091320332.1

90. Alpha-D-glucose cytidylyltransferase, EC 2.7.7.33
   CTP + D-Glucose 1-phosphate + H+ <=> Diphosphate + CDP-glucose  (cytosol)

91. CDP glucose 4 6 dehydratase, EC 4.2.1.45
   CDP-glucose => H2O + CDP-4-dehydro-6-deoxy-D-glucose  (cytosol)

92. CDP 4 dehydro 6 deoxyglucose reductase
   H+ + NADH + CDP-4-dehydro-6-deoxy-D-glucose => H2O + NAD+ + CDP-4-dehydro-3-6-dideoxy-D-glucose  (cytosol)

93. CDP abequose synthase
   H+ + NADH + CDP-4-dehydro-3-6-dideoxy-D-glucose => NAD+ + CDP-abequose  (cytosol)

94. Abequosyl transferase
   CDP-abequose + Undecaprenyl diphosphate galactose-rhamnose-mannose => CDP + H+ + Undecaprenyl diphosphate galactose-rhamnose-mannose-abequose  (cytosol)

95. O-antigen Acetyl-Transferase
   Acetyl-CoA + Undecaprenyl diphosphate galactose-rhamnose-mannose-abequose => CoA + Undecaprenyl diphosphate galactose-rhamnose-mannose-abequose-acetyl  (cytosol)

96. Glucose-1-phosphate thymidylyltransferase, EC 2.7.7.24
   DTTP + D-Glucose 1-phosphate + H+ => DTDPglucose + Diphosphate  (cytosol)
   Genes: WP_091314944.1

97. DTDPglucose 4,6-dehydratase, EC 4.2.1.46
   DTDPglucose => DTDP-4-dehydro-6-deoxy-D-glucose + H2O  (cytosol)
   Genes: WP_091306007.1 or WP_091308752.1 or WP_091310856.1 or WP_091314940.1

98. DTDP-4-dehydrorhamnose 3,5-epimerase, EC 5.1.3.13
   DTDP-4-dehydro-6-deoxy-D-glucose => DTDP-4-dehydro-6-deoxy-L-mannose  (cytosol)

99. DTDP-4-dehydrorhamnose reductase, EC 1.1.1.133
   DTDP-4-dehydro-6-deoxy-L-mannose + H+ + NADPH => DTDP-L-rhamnose + NADP+  (cytosol)
   Genes: WP_091309825.1

100. Rhamnosyl transferase
   DTDP-L-rhamnose + Undecaprenyl diphosphate galactose => DTDP + H+ + Undecaprenyl diphosphate galactose-rhamnose  (cytosol)

101. Mannosyl transferase
   GDP-D-mannose + Undecaprenyl diphosphate galactose-rhamnose => GDP + H+ + Undecaprenyl diphosphate galactose-rhamnose-mannose  (cytosol)

102. UTP-glucose-1-phosphate uridylyltransferase (irreversible), EC 2.7.7.9
   D-Glucose 1-phosphate + H+ + UTP => Diphosphate + UDPglucose  (cytosol)
   Genes: WP_091314423.1 or WP_091316531.1

103. UDPglucose 6-dehydrogenase, EC 1.1.1.22
   H2O + 2 NAD+ + UDPglucose => 3 H+ + 2 NADH + UDP-D-glucuronate  (cytosol)
   Genes: WP_091313704.1 or WP_091317839.1

104. Glutamine-fructose-6-phosphate transaminase, EC 2.6.1.16
   D-Fructose 6-phosphate + L-Glutamine => D-Glucosamine 6-phosphate + L-Glutamate  (cytosol)
   Genes: glmS or ACQPZN_RS26780

105. Phosphoglucosamine mutase, EC 5.4.2.10
   D-Glucosamine 1-phosphate <=> D-Glucosamine 6-phosphate  (cytosol)

106. Glutamate racemase, EC 5.1.1.3
   D-Glutamate <=> L-Glutamate  (cytosol)

107. Mannose-1-phosphate guanylyltransferase (GDP), EC 2.7.7.22
   GDP + H+ + D-Mannose 1-phosphate => GDP-D-mannose + Phosphate  (cytosol)
   Genes: WP_091305838.1 or WP_091313685.1 or WP_091313778.1

108. GDP-mannose mannosyl hydrolase
   GDP-D-mannose + H2O => GDP + H+ + D-Mannose  (cytosol)

109. Myo-inositol 1-phosphatase, EC 3.1.3.25
   H2O + 1D-myo-Inositol 1-phosphate => Myo-Inositol + Phosphate  (cytosol)
   Genes: WP_091311826.1 or WP_091312260.1 or WP_091317717.1 or WP_091318474.1

110. Undecaprenyl-diphosphatase
   H2O + Undecaprenyl diphosphate => H+ + Phosphate + Undecaprenyl phosphate  (cytosol)
   Genes: WP_091308879.1

111. Undecaprenol-phosphate galactosephosphotransferase
   2 H+ + Undecaprenyl phosphate + UDPgalactose => UMP + Undecaprenyl diphosphate galactose  (cytosol)